Organism: Lactiplantibacillus xiangfangensis. Proteins placed by automatic annotation (unreviewed entries).

Member: ribonucleoside-diphosphate reductase (EC 1.17.4.1). Genes: IV64_GL000285 (A0A0R2M4W5), IV64_GL000286 (A0A0R2M5M3), IV64_GL002101 (A0A0R2MDW4), IV64_GL002103 (A0A0R2MIE0)
  a 2'-deoxyribonucleoside 5'-diphosphate + [thioredoxin]-disulfide + H2O = a ribonucleoside 5'-diphosphate + [thioredoxin]-dithiol [RHEA:23252]

Pathway: DNA replication (genetic information processing) in Lactiplantibacillus xiangfangensis.
